# Starch and sucrose metabolism - Candidatus Ruthia magnifica (Calyptogena magnifica)
KEGG pathway rma00500
Organism: Candidatus Ruthia magnifica (Calyptogena magnifica) (Prokaryotes > Bacteria > other Gammaproteobacteria > Ruthturnera)
Derived from the reference map by orthology, which does not show that the pathway is active here.
Class: Metabolism > Carbohydrate metabolism

## Reactions
  D-Glucose 1-phosphate => UDP-glucose. UTP + D-Glucose 1-phosphate <=> Diphosphate + UDP-glucose (R00289, EC 2.7.7.9). Catalysed by UTP--glucose-1-phosphate uridylyltransferase: Rmag_0885.
  D-Glucose 1-phosphate <=> D-Glucose 6-phosphate (R08639, EC 5.4.2.2). Catalysed by phosphomannomutase / phosphoglucomutase: Rmag_0456.
  D-Glucose 6-phosphate <=> D-Fructose 6-phosphate (R00771, EC 5.3.1.9). Catalysed by glucose-6-phosphate isomerase: Rmag_0884.
